Organism: Desulfoscipio gibsoniae DSM 7213. Proteins placed by automatic annotation (unreviewed entries).

Sub-pathway: L-tryptophan from chorismate
Step 1 of 5: anthranilate synthase (EC 4.1.3.27). Genes: trpE (Desgi_3781, R4KIR1)
  chorismate + L-glutamine = anthranilate + pyruvate + L-glutamate + H(+) [RHEA:21732]
Step 2 of 5: anthranilate phosphoribosyltransferase (EC 2.4.2.18). Genes: trpD (Desgi_3779, R4KU15)
  N-(5-phospho-beta-D-ribosyl)anthranilate + diphosphate = 5-phospho-alpha-D-ribose 1-diphosphate + anthranilate [RHEA:11768]
Step 3 of 5: phosphoribosylanthranilate isomerase (EC 5.3.1.24). Genes: trpF (Desgi_3777, R4KKC0), trpF (Desgi_4131, R4KUT7)
  N-(5-phospho-beta-D-ribosyl)anthranilate = 1-(2-carboxyphenylamino)-1-deoxy-D-ribulose 5-phosphate [RHEA:21540]
Step 4 of 5: indole-3-glycerol-phosphate synthase (EC 4.1.1.48). Genes: trpC (Desgi_3778, R4KRA5)
  1-(2-carboxyphenylamino)-1-deoxy-D-ribulose 5-phosphate + H(+) = (1S,2R)-1-C-(indol-3-yl)glycerol 3-phosphate + CO2 + H2O [RHEA:23476]
Step 5 of 5: tryptophan synthase (EC 4.2.1.20). Genes: trpB (Desgi_3776, R4KIQ8), trpB (Desgi_2564, R4KN29), trpA (Desgi_3775, R4KNF8)
  (1S,2R)-1-C-(indol-3-yl)glycerol 3-phosphate + L-serine = D-glyceraldehyde 3-phosphate + L-tryptophan + H2O [RHEA:10532]

Pathway: L-tryptophan biosynthesis (amino-acid biosynthesis) in Desulfoscipio gibsoniae DSM 7213.
